Organism: Thermomicrobium roseum DSM 5159. Proteins placed by automatic annotation (unreviewed entries).

Member: cysteine desulfurase (EC 2.8.1.7). Genes: iscS (trd_1634, B9L0E1)
  (sulfur carrier)-H + L-cysteine = (sulfur carrier)-SH + L-alanine [RHEA:43892]

Pathway: iron-sulfur cluster biosynthesis (cofactor biosynthesis) in Thermomicrobium roseum DSM 5159.
